MapMan bin: Protein modification > N-linked glycosylation > dolichol-phosphate-linked oligosaccharide precursor assembly > ALG13-ALG14 UDP-N-acetylglucosamine transferase complex > ALG13 catalytic component
Species: Arabidopsis thaliana
Database: MapMan bin assignment (Mercator4 X4, Ensembl Plants 39)
Identifier: 18.1.4.2.1
Parent bin: Protein modification > N-linked glycosylation > dolichol-phosphate-linked oligosaccharide precursor assembly > ALG13-ALG14 UDP-N-acetylglucosamine transferase complex

Genes assigned to this bin (1):
- AT4G16710 (glycosyltransferase family protein 28)
